TRNA-queuosine biosynthesis in Luteibacter anthropi

Class: tRNA modification. Proteins placed by automatic annotation (unreviewed entries).

Member: preQ1 synthase (EC 1.7.1.13). Genes: queF (HBF25_16245, A0A7X5UCF6)
  7-aminomethyl-7-carbaguanine + 2 NADP(+) = 7-cyano-7-carbaguanine + 2 NADPH + 3 H(+) [RHEA:13409]
Member: tRNA-guanosine(34) preQ1 transglycosylase (EC 2.4.2.29). Genes: tgt (HBF25_09060, A0A7X5UA68)
  7-aminomethyl-7-carbaguanine + guanosine(34) in tRNA = 7-aminomethyl-7-carbaguanosine(34) in tRNA + guanine [RHEA:24104]
Member: S-adenosylmethionine:tRNA ribosyltransferase-isomerase (EC 2.4.99.17). Genes: queA (HBF25_07995, A0A7X5ZHZ9)
  7-aminomethyl-7-carbaguanosine(34) in tRNA + S-adenosyl-L-methionine = epoxyqueuosine(34) in tRNA + adenine + L-methionine + 2 H(+) [RHEA:32155]
Member: epoxyqueuosine reductase (EC 1.17.99.6). Genes: queH (HBF25_02990, A0A7X5U7R0), queG (HBF25_18845, A0A7X5UDG3)
  epoxyqueuosine(34) in tRNA + AH2 = queuosine(34) in tRNA + A + H2O [RHEA:32159]
